MapMan bin: RNA biosynthesis > transcriptional regulation > transcription factor (MADS/AGL)
Species: Sorghum bicolor
Database: MapMan bin assignment (PLAZA 5.0)
Identifier: 15.5.14
Parent bin: RNA biosynthesis > transcriptional regulation

Genes assigned to this bin (78):
LOC8064227, LOC8086096, LOC8074374, LOC8057478, Sobic.002G026500, Sobic.003G399166, LOC8068203, LOC110434910, LOC8155654, LOC8085163, LOC8057680, LOC8070705, LOC8078136, Sobic.002G026600, LOC8066077, LOC8063141, LOC8085925, Sobic.005G180200, LOC8056887, LOC8070180, Sobic.002G081000, LOC8084810, LOC110431897, LOC8061325, LOC8061938,
LOC8063965, LOC8054531, LOC8075852, Sobic.005G180400, LOC8066697, LOC8082819, LOC8086331, LOC8077968, LOC8063009, LOC8070870, LOC8070556, LOC8079022, LOC8080509, LOC8086229, LOC110434489, LOC8076029, LOC8069120, LOC8062442, Sobic.004G051500, LOC8082802, LOC8074371, LOC8060949, LOC8064556, LOC8058971, LOC8078449,
LOC8073060, LOC8074372, LOC8058469, LOC8082822, LOC8061587, Sobic.007G090412, LOC8074825, LOC110431745, LOC8085379, LOC8084809, LOC8079807, LOC8064102, LOC8076119, Sobic.002G027401, LOC8080034, LOC8060611, LOC8069122, LOC110430121, LOC8060808, Sobic.005G180300, LOC8066698, LOC8069817, LOC8064983, LOC8065503, Sobic.003G398600,
LOC8075658, LOC8086095, Sobic.007G090421
